# Cornified envelope formation - Ciconia boyciana (Oriental stork)
KEGG pathway cboy04382
Organism: Ciconia boyciana (Oriental stork) (Eukaryotes > Animals > Birds > other Neoaves)
Derived from the reference map by orthology, which does not show that the pathway is active here.
Only part of this genome's gene assignments is listed here.
Class: Organismal Systems > Development and regeneration

Interactions and regulation (reference wiring, genes placed by orthology)
* Ultra-long-chain omega-hydroxy fatty acid binds DSG2/140646929 [DSG4].

Genes
* SPTLC3 (140650362): serine palmitoyltransferase [K00654; EC 2.3.1.50]
* SPTLC1 (140650859): serine palmitoyltransferase [K00654; EC 2.3.1.50]
* SPTLC2 (140652736): serine palmitoyltransferase [K00654; EC 2.3.1.50]
* UGCG (140651310): ceramide glucosyltransferase [K00720; EC 2.4.1.80]
* 140644272: glucosylceramidase [K01201; EC 3.2.1.45]
* GBA1 (140644273): glucosylceramidase [K01201; EC 3.2.1.45]
* FURIN (140655434): furin [K01349; EC 3.4.21.75]
* CAPN11 (140649446): calpain-1 [K01367; EC 3.4.22.52]
* CAPN1 (140660419): calpain-1 [K01367; EC 3.4.22.52]
* HAL (140661801): histidine ammonia-lyase [K01745; EC 4.3.1.3]
* PPP2R1A (140645046): serine/threonine-protein phosphatase 2A regulatory subunit A [K03456]
* PPP2R2A (140643817): serine/threonine-protein phosphatase 2A regulatory subunit B [K04354]
* PPP2R2C (140651752): serine/threonine-protein phosphatase 2A regulatory subunit B [K04354]
* PPP2R2D (140655344): serine/threonine-protein phosphatase 2A regulatory subunit B [K04354]
* PPP2R2B (140657036): serine/threonine-protein phosphatase 2A regulatory subunit B [K04354]
* PPP2CB (140651902): serine/threonine-protein phosphatase 2A catalytic subunit [K04382; EC 3.1.3.16]
* PPP2CA (140657072): serine/threonine-protein phosphatase 2A catalytic subunit [K04382; EC 3.1.3.16]
* KDSR (140647934): 3-dehydrosphinganine reductase [K04708; EC 1.1.1.102]
* 140659505: transglutaminase 3 [K05620; EC 2.3.2.13]
* 140647224: transglutaminase 5 [K05622; EC 2.3.2.13]
* ABCA12 (140657274): ATP-binding cassette, subfamily A (ABC1), member 12 [K05646]
* CLDN7 (140645311): claudin [K06087]
* CLDN34 (140646107): claudin [K06087]
* 140647357: claudin [K06087]
* 140647362: claudin [K06087]
* CLDN14 (140647459): claudin [K06087]
* CLDN10 (140648250): claudin [K06087]
* CLDN12 (140648399): claudin [K06087]
* CLDN20 (140649215): claudin [K06087]
* CLDN23 (140652137): claudin [K06087]
* 140652210: claudin [K06087]
* 140652563: claudin [K06087]
* 140653860: claudin [K06087]
* CLDN1 (140654449): claudin [K06087]
* CLDN16 (140654505): claudin [K06087]
* CLDN18 (140654529): claudin [K06087]
* CLDN11 (140654606): claudin [K06087]
* CLDN2 (140658566): claudin [K06087]
* CLDN5 (140660062): claudin [K06087]
* CLDN3 (140660818): claudin [K06087]
* 140660822: claudin [K06087]
* 140660834: claudin [K06087]
* CLDN19 (140661572): claudin [K06087]
* 140661573: claudin [K06087]
* CLDN25 (140661908): claudin [K06087]
* 140662248: claudin [K06087]
* OCLN (140643471): occludin [K06088]
* COL4A2 (140646254): collagen type IV alpha [K06237]
* COL4A1 (140646255): collagen type IV alpha [K06237]
* COL4A4 (140654141): collagen type IV alpha [K06237]
* COL4A3 (140654779): collagen type IV alpha [K06237]
* COL4A6 (140658369): collagen type IV alpha [K06237]
* COL4A5 (140658374): collagen type IV alpha [K06237]
* LAMA3 (140647702): laminin, alpha 3/5 [K06240]
* LAMA5 (140659301): laminin, alpha 3/5 [K06240]
* LAMB3 (140643269): laminin, beta 3 [K06244]
* LAMC2 (140653806): laminin, gamma 2 [K06246]
* ITGA6 (140657370): (RefSeq) integrin alpha-6 isoform X1 [K06485]
* ITGB4 (140660440): (RefSeq) integrin beta-4 isoform X1 [K06525]
* DSG2 (140647687): desmoglein 2 [K07597]
* 140646929: desmoglein 4 [K07599]
* COL17A1 (140655487): collagen type XVII alpha [K07603]
* 140662531: keratin, type I cytoskeletal 14 [K07604]
* 140662534: keratin, type I cytoskeletal 19-like [K07604]
* 140645683: uncharacterized protein isoform X1 [K08664; EC 3.4.21.-]
* ST14 (140661769): suppressor of tumorigenicity protein 14 [K08670; EC 3.4.21.109]
* EPHX2 (140650177): soluble epoxide hydrolase / lipid-phosphate phosphatase [K08726; EC 3.3.2.10, 3.1.3.76]
* SLC27A1 (140645232): solute carrier family 27 (fatty acid transporter), member 1/4 [K08745; EC 6.2.1.-]
* SLC27A4 (140661297): solute carrier family 27 (fatty acid transporter), member 1/4 [K08745; EC 6.2.1.-]
* JUP (140662517): junction plakoglobin [K10056]
* ELOVL1 (140654173): elongation of very long chain fatty acids protein 1 [K10247; EC 2.3.1.199]
* ELOVL4 (140649975): elongation of very long chain fatty acids protein 4 [K10249; EC 2.3.1.199]
* 140658773: elongation of very long chain fatty acids protein 4 [K10249; EC 2.3.1.199]
* DSP (140647981): desmoplakin [K10381]
* DST (140648839): dystonin [K10382]
* EVPL (140660231): envoplakin [K10383]
* PPL (140659082): periplakin [K10386]
* PKP1 (140643330): plakophilin-1 isoform X1 [K10387]
* PLEC (140647286): plectin [K10388]
* 140646132: serine/threonine-protein phosphatase 2A regulatory subunit B'' [K11583]
* PPP2R3C (140652908): serine/threonine-protein phosphatase 2A regulatory subunit B'' [K11583]
* PPP2R3A (140654668): serine/threonine-protein phosphatase 2A regulatory subunit B'' [K11583]
* PPP2R5A (140649537): serine/threonine-protein phosphatase 2A regulatory subunit B' [K11584]
* PPP2R5D (140649669): serine/threonine-protein phosphatase 2A regulatory subunit B' [K11584]
* PPP2R5E (140652828): serine/threonine-protein phosphatase 2A regulatory subunit B' [K11584]
* PPP2R5C (140652942): serine/threonine-protein phosphatase 2A regulatory subunit B' [K11584]
* PKP2 (140656512): plakophilin 2 [K12642]
* ABHD5 (140648223): abhydrolase domain-containing protein 5 [K13699; EC 2.3.1.51]
* COL7A1 (140658089): collagen type VII alpha [K16628]
* S100A10 (140644106): protein S100-A10 [K17274]
* 140645287: polyunsaturated fatty acid lipoxygenase ALOX8-like [K18684; EC 4.2.1.152, 5.4.4.7]
* 140644177: protein MRP-126-like [K21128]
* S100A11 (140644064): protein S100-A11/13 [K23765]
* S100A13 (140644137): protein S100-A11/13 [K23765]
* S100A16 (140644144): protein S100-A16 [K23768]
* CERS3 (140655751): very-long-chain ceramide synthase / ultra-long-chain ceramide synthase [K24622; EC 2.3.1.297, 2.3.1.298]
* KAZN (140661602): kazrin [K28344]
* PKP3 (140653186): plakophilin 3 [K28841]
